# Glycine, serine and threonine metabolism - Flavobacterium sangjuense
KEGG pathway fsn00260
Organism: Flavobacterium sangjuense (Prokaryotes > Bacteria > Bacteroidota > Flavobacterium)
Derived from the reference map by orthology, which does not show that the pathway is active here.
Class: Metabolism > Amino acid metabolism

Threonine biosynthesis, aspartate => homoserine => threonine (module M00018, complete in this genome)
Step 1: L-Aspartate => 4-Phospho-L-aspartate. ATP + L-Aspartate <=> ADP + 4-Phospho-L-aspartate (R00480, EC 2.7.2.4). Catalysed by aspartate kinase: lysC (GS03_00400); bifunctional aspartokinase / homoserine dehydrogenase 1: thrA_2 (GS03_02228).
Step 2: 4-Phospho-L-aspartate => L-Aspartate 4-semialdehyde. L-Aspartate 4-semialdehyde + Orthophosphate + NADP+ <=> 4-Phospho-L-aspartate + NADPH + H+ (R02291, EC 1.2.1.11). Catalysed by aspartate-semialdehyde dehydrogenase: asd (GS03_00424).
Step 3: L-Aspartate 4-semialdehyde <=> L-Homoserine. L-Homoserine + NAD+ <=> L-Aspartate 4-semialdehyde + NADH + H+ (R01773, EC 1.1.1.3). Catalysed by homoserine dehydrogenase: thrA_1 (GS03_01031); bifunctional aspartokinase / homoserine dehydrogenase 1: thrA_2. Alternatively: L-Homoserine + NADP+ <=> L-Aspartate 4-semialdehyde + NADPH + H+ (R01775, EC 1.1.1.3). Catalysed by homoserine dehydrogenase: thrA_1; bifunctional aspartokinase / homoserine dehydrogenase 1: thrA_2.
Step 4: L-Homoserine => O-Phospho-L-homoserine. ATP + L-Homoserine <=> ADP + O-Phospho-L-homoserine (R01771, EC 2.7.1.39). Catalysed by homoserine kinase: thrB (GS03_02229).
Step 5: O-Phospho-L-homoserine => L-Threonine. O-Phospho-L-homoserine + H2O <=> L-Threonine + Orthophosphate (R01466, EC 4.2.3.1). Catalysed by threonine synthase: thrC (GS03_02230).

Glycine cleavage system (module M00621, complete in this genome)
Step 1: Glycine + Lipoylprotein <=> [Protein]-S8-aminomethyldihydrolipoyllysine + CO2 (R03425, EC 1.4.4.2). Catalysed by glycine cleavage system P protein (glycine dehydrogenase): gcvP (GS03_01149).
Step 2: [Protein]-S8-aminomethyldihydrolipoyllysine + Tetrahydrofolate <=> Dihydrolipoylprotein + 5,10-Methylenetetrahydrofolate + Ammonia (R04125, EC 2.1.2.10). Catalysed by glycine cleavage system T protein (aminomethyltransferase): gcvT (GS03_02189).
Step 3: Dihydrolipoylprotein => Lipoylprotein. Dihydrolipoylprotein + NAD+ <=> Lipoylprotein + NADH + H+ (R03815, EC 1.8.1.4). Catalysed by dihydrolipoyl dehydrogenase: lpdC (GS03_01968), GS03_02330.
Step 4: From the substrate of step 2: Glycine + Tetrahydrofolate => Ammonia + 5,10-Methylenetetrahydrofolate. Glycine + Tetrahydrofolate + NAD+ <=> 5,10-Methylenetetrahydrofolate + Ammonia + CO2 + NADH + H+ (R01221, EC 1.4.1.27). Catalysed by glycine cleavage system P protein (glycine dehydrogenase): gcvP; dihydrolipoyl dehydrogenase: lpdC, GS03_02330; glycine cleavage system T protein (aminomethyltransferase): gcvT; glycine cleavage system H protein: gcvH (GS03_00302).

Serine biosynthesis, glycerate-3P => serine (module M00020, partly present)
Step 1: 3-Phospho-D-glycerate <=> 3-Phosphonooxypyruvate. 3-Phospho-D-glycerate + NAD+ <=> 3-Phosphonooxypyruvate + NADH + H+ (R01513, EC 1.1.1.95). Catalysed by D-3-phosphoglycerate dehydrogenase / 2-oxoglutarate reductase: GS03_00748, GS03_01812.
Step 2: 3-Phosphonooxypyruvate <=> O-Phospho-L-serine. O-Phospho-L-serine + 2-Oxoglutarate <=> 3-Phosphonooxypyruvate + L-Glutamate (R04173, EC 2.6.1.52). Catalysed by phosphoserine aminotransferase: serC (GS03_01813).
Step 3: O-Phospho-L-serine => L-Serine. Reaction R00582. No gene is listed for this step.

Further reactions
* Glycine <=> L-Serine. 5,10-Methylenetetrahydrofolate + Glycine + H2O <=> Tetrahydrofolate + L-Serine (R00945, EC 2.1.2.1). Catalysed by glycine hydroxymethyltransferase: glyA (GS03_02186).
* L-Serine => Pyruvate. L-Serine <=> Pyruvate + Ammonia (R00220, EC 4.3.1.17, 4.3.1.19). Catalysed by L-serine dehydratase: sdaA (GS03_02056); threonine dehydratase: ilvA (GS03_02666).
* L-Serine + L-Homocysteine => L-Cystathionine. L-Serine + L-Homocysteine <=> L-Cystathionine + H2O (R01290, EC 4.2.1.22). Catalysed by cystathionine beta-synthase: cbs_1 (GS03_00090), cbs_2 (GS03_02195).
* L-Threonine <=> Glycine. L-Threonine <=> Glycine + Acetaldehyde (R00751, EC 4.1.2.48). Catalysed by threonine aldolase: ltaA (GS03_02197).
* Glycine <=> L-2-Amino-3-oxobutanoic acid. Acetyl-CoA + Glycine <=> CoA + L-2-Amino-3-oxobutanoic acid (R00371, EC 2.3.1.29). Catalysed by glycine C-acetyltransferase: kbl (GS03_00475), GS03_01882.
* Glycine <=> L-Allothreonine. L-Allothreonine <=> Glycine + Acetaldehyde (R06171, EC 4.1.2.48). Catalysed by threonine aldolase: ltaA.
* L-Threonine => 2-Oxobutanoate. L-Threonine <=> 2-Oxobutanoate + Ammonia (R00996, EC 4.3.1.19). Catalysed by threonine dehydratase: ilvA.
* L-Serine => L-Cysteine. L-Serine + Hydrogen sulfide <=> L-Cysteine + H2O (R00891, EC 4.2.1.22). Catalysed by cystathionine beta-synthase: cbs_1, cbs_2.
* L-Serine => Phosphatidylserine. CDP-diacylglycerol + L-Serine <=> CMP + Phosphatidylserine (R01800, EC 2.7.8.8). Catalysed by CDP-diacylglycerol---serine O-phosphatidyltransferase: GS03_01418.
* L-Serine => L-Tryptophan. L-Serine + Indoleglycerol phosphate <=> L-Tryptophan + D-Glyceraldehyde 3-phosphate + H2O (R02722, EC 4.2.1.20). Catalysed by tryptophan synthase alpha chain: trpA (GS03_01731); tryptophan synthase beta chain: trpB (GS03_01732).
* 2-Phospho-D-glycerate <=> 3-Phospho-D-glycerate (R01518, EC 5.4.2.12). Catalysed by 2,3-bisphosphoglycerate-independent phosphoglycerate mutase: gpmI (GS03_00231).

Modules complete in this genome
* Threonine biosynthesis, aspartate => homoserine => threonine (M00018)
* Glycine cleavage system (M00621)
